N(7)-methylguanine-tRNA biosynthesis in Seongchinamella unica

Class: tRNA modification. Proteins placed by automatic annotation (unreviewed entries).

Member: tRNA (guanine(46)-N(7))-methyltransferase (EC 2.1.1.33). Genes: trmB (E2F43_05535, A0A4R5LW43)
  guanosine(46) in tRNA + S-adenosyl-L-methionine = N(7)-methylguanosine(46) in tRNA + S-adenosyl-L-homocysteine [RHEA:42708]
